A KEGG organism pathway
Organism: Weissella viridescens (Prokaryotes > Bacteria > Bacilli > Weissella)
Derived from the reference map by orthology, which does not show that the pathway is active here.

Reaction sequence 1
1) Pantothenate => D-4'-Phosphopantothenate. ATP + Pantothenate <=> ADP + D-4'-Phosphopantothenate (R03018, EC 2.7.1.33). Catalysed by type I pantothenate kinase: IE337_05500.
2) D-4'-Phosphopantothenate => (R)-4'-Phosphopantothenoyl-L-cysteine. CTP + D-4'-Phosphopantothenate + L-Cysteine <=> CMP + Diphosphate + (R)-4'-Phosphopantothenoyl-L-cysteine (R04231, EC 6.3.2.5). Catalysed by phosphopantothenoylcysteine decarboxylase / phosphopantothenate---cysteine ligase: coaBC (IE337_03190).
3) (R)-4'-Phosphopantothenoyl-L-cysteine => Pantetheine 4'-phosphate. (R)-4'-Phosphopantothenoyl-L-cysteine <=> Pantetheine 4'-phosphate + CO2 (R03269, EC 4.1.1.36). Catalysed by phosphopantothenoylcysteine decarboxylase / phosphopantothenate---cysteine ligase: coaBC.
4) Pantetheine 4'-phosphate <=> Dephospho-CoA. ATP + Pantetheine 4'-phosphate <=> Diphosphate + Dephospho-CoA (R03035, EC 2.7.7.3). Catalysed by pantetheine-phosphate adenylyltransferase: coaD (IE337_03825).
5) Dephospho-CoA => CoA. ATP + Dephospho-CoA <=> ADP + CoA (R00130, EC 2.7.1.24). Catalysed by dephospho-CoA kinase: IE337_04130.

Further reactions
- 2-Dehydropantoate <=> (R)-Pantoate. (R)-Pantoate + NADP+ <=> 2-Dehydropantoate + NADPH + H+ (R02472, EC 1.1.1.169). Catalysed by 2-dehydropantoate 2-reductase: IE337_06640.
- L-Valine <=> 3-Methyl-2-oxobutanoic acid. L-Valine + 2-Oxoglutarate <=> 3-Methyl-2-oxobutanoic acid + L-Glutamate (R01214, EC 2.6.1.42). Catalysed by branched-chain amino acid aminotransferase: IE337_07760.
- Pyruvate => (S)-2-Acetolactate. (S)-2-Acetolactate + CO2 <=> 2 Pyruvate (R00226, EC 2.2.1.6). Catalysed by acetolactate synthase I/II/III large subunit: alsS (IE337_01425).
- Pantetheine => Pantetheine 4'-phosphate. ATP + Pantetheine <=> ADP + Pantetheine 4'-phosphate (R02971, EC 2.7.1.33). Catalysed by type I pantothenate kinase: IE337_05500.
- N-((R)-Pantothenoyl)-L-cysteine => (R)-4'-Phosphopantothenoyl-L-cysteine. ATP + N-((R)-Pantothenoyl)-L-cysteine <=> ADP + (R)-4'-Phosphopantothenoyl-L-cysteine (R04391, EC 2.7.1.33). Catalysed by type I pantothenate kinase: IE337_05500.

Name of this pathway: Pantothenate and CoA biosynthesis - Weissella viridescens
KEGG pathway wvr00770
Class: Metabolism > Metabolism of cofactors and vitamins

Modules complete in this genome
- Coenzyme A biosynthesis, pantothenate => CoA (M00120)
